One subsystem of EMBL GEMs Microbacterium oxydans, a genome-scale metabolic model of Microbacterium oxydans: 23 reactions and 38 genes.
The model file names no subsystems; reactions are grouped by the subsystem or pathway that their identifiers have in BiGG, VMH, KEGG or MetaCyc, so a group may be only a fragment of its pathway.

reaction | equation | compartment | EC | gene rule | PMID
Alcohol dehydrogenase (ethanol, NADP) | Ethanol + NADP+ ⇌ Acetaldehyde + H+ + NADPH | cytosol | 1.1.1.1, 1.1.1.184, 1.1.1.2 | WP_091028242.1 or WP_091032369.1 | -
Enolase | D-Glycerate 2-phosphate ⇌ H2O + Phosphoenolpyruvate | cytosol | 4.2.1.11 | WP_091034310.1 | -
Pyruvate kinase | ADP + H+ + Phosphoenolpyruvate → ATP + Pyruvate | cytosol | 2.7.1.40 | WP_091036382.1 or WP_091036792.1 | -
L-lactate dehydrogenase | L-Lactate + NAD+ ⇌ H+ + NADH + Pyruvate | cytosol | 1.1.1.27 | WP_091036774.1 | -
Pyruvate dehydrogenase | CoA + NAD+ + Pyruvate → Acetyl-CoA + CO2 + NADH | cytosol | 2.3.1.12 | WP_091036698.1 and WP_091036781.1 and WP_091037369.1 | -
Glycine-cleavage complex | NAD+ + Dihydrolipolprotein → H+ + NADH + Lipoylprotein | cytosol | 1.8.1.4 | WP_036303609.1 and WP_091033404.1 | -
Hexokinase (D-glucose:ATP) | ATP + D-Glucose → ADP + D-Glucose 6-phosphate + H+ | cytosol | 2.7.1.2 | WP_091027790.1 or WP_091030276.1 or WP_091031782.1 or WP_091033384.1 or WP_091033432.1 | -
Glucose-6-phosphate isomerase | D-Glucose 6-phosphate ⇌ D-Fructose 6-phosphate | cytosol | 5.3.1.9 | WP_091036884.1 | -
Fructose 6-phosphate aldolase | D-Fructose 6-phosphate ⇌ Dihydroxyacetone + Glyceraldehyde 3-phosphate | cytosol | 4.1.2 | - | -
Fructose-bisphosphate aldolase | D-Fructose 1,6-bisphosphate ⇌ Dihydroxyacetone phosphate + Glyceraldehyde 3-phosphate | cytosol | 4.1.2.13 | WP_091032417.1 or WP_091034247.1 or WP_091034927.1 | -
Triose-phosphate isomerase | Dihydroxyacetone phosphate ⇌ Glyceraldehyde 3-phosphate | cytosol | 5.3.1.1 | WP_091037153.1 or WP_091037155.1 | -
Glyceraldehyde-3-phosphate dehydrogenase | Glyceraldehyde 3-phosphate + NAD+ + Phosphate ⇌ 3-Phospho-D-glyceroyl phosphate + H+ + NADH | cytosol | 1.2.1.59 | WP_091028446.1 or WP_091034444.1 or WP_091037157.1 | -
Glyceraldehyde-3-phosphate dehydrogenase (NAD(P)+) (phosphorylating) | 3-Phospho-D-glyceroyl phosphate + H+ + NADPH → Glyceraldehyde 3-phosphate + NADP+ + Phosphate | cytosol | 1.2.1.59 | WP_091028446.1 | -
Phosphoglycerate kinase | 3-Phospho-D-glycerate + ATP ⇌ 3-Phospho-D-glyceroyl phosphate + ADP | cytosol | 2.7.2.3 | WP_091037155.1 | -
Phosphofructokinase | ATP + D-Fructose 6-phosphate → ADP + D-Fructose 1,6-bisphosphate + H+ | cytosol | 2.7.1.11 | WP_091033374.1 or (WP_091033374.1 and WP_091033617.1) | -
Fructose-bisphosphatase | D-Fructose 1,6-bisphosphate + H2O → D-Fructose 6-phosphate + Phosphate | cytosol | 3.1.3.11 | WP_091033465.1 or WP_091034244.1 | -
PEPCK re | GTP + Oxaloacetate → CO2 + GDP + Phosphoenolpyruvate | cytosol | 4.1.1.32 | WP_091034572.1 | -
Phosphoglycerate mutase | D-Glycerate 2-phosphate ⇌ 3-Phospho-D-glycerate | cytosol | 5.4.2.12 | WP_091028925.1 or WP_091035601.1 or WP_091036272.1 or WP_091037579.1 | -
1,4-alpha-glucan branching enzyme (glycogen -> bglycogen) | Glycogen → Branching glycogen | cytosol | 2.4.1.18 | WP_091036147.1 | -
Glycogen debranching enzyme (bglycogen -> glycogen) | Branching glycogen → Glycogen | cytosol | 2.4.1.18 | WP_091027913.1 | -
Glycogen phosphorylase | Glycogen + Phosphate → D-Glucose 1-phosphate | cytosol | - | WP_091036147.1 | -
Glucose-1-phosphate adenylyltransferase | ATP + D-Glucose 1-phosphate + H+ → ADPglucose + Diphosphate | cytosol | 2.7.7.27 | WP_091029193.1 or WP_091036818.1 | -
Glycogen synthase (ADPGlc) | ADPglucose → ADP + Glycogen + H+ | cytosol | 2.4.1.21 | - | -

Genes: WP_091028242.1, WP_091032369.1, WP_091034310.1, WP_091032417.1, WP_091034247.1, WP_091034927.1, WP_091033465.1, WP_091034244.1, WP_091028446.1, WP_091034444.1, WP_091037157.1, WP_036303609.1, WP_091033404.1, WP_091036147.1, WP_091027913.1, WP_091029193.1, WP_091036818.1, WP_091027790.1, WP_091030276.1, WP_091031782.1, WP_091033384.1, WP_091033432.1, WP_091036774.1, WP_091036698.1, WP_091036781.1, WP_091037369.1, WP_091034572.1, WP_091033374.1, WP_091033617.1, WP_091036884.1, WP_091037155.1, WP_091028925.1, WP_091035601.1, WP_091036272.1, WP_091037579.1, WP_091036382.1, WP_091036792.1, WP_091037153.1

Subsystem: Glycolysis / Gluconeogenesis